AGORA2 Clostridium saccharolyticum WM1: Plant polysaccharide degradation
Organism: Clostridium saccharolyticum WM1
4 reactions and 4 genes.

1. a-galactosidase (melibiose) (GALS3), EC 3.2.1.22
   H2O + Melibiose => D-Galactose + D-glucose  (cytosol)
   Genes: CLOSA_RS01675 or CLOSA_RS21125

2. a-galactosidase (stachyose) (STYSGH), EC 3.2.1.22
   H2O + Stachyose <=> D-Galactose + Raffinose  (cytosol)
   Genes: CLOSA_RS21125 or CLOSA_RS01675

3. Raffinose galactohydrolase (RAFGH), EC 3.2.1.22
   H2O + Raffinose => D-Galactose + Sucrose  (cytosol)
   Genes: CLOSA_RS21125 or CLOSA_RS01675

4. sucrose hydrolyzing enzyme (SUCR), EC 3.2.1.26
   H2O + Sucrose => D-Fructose + D-glucose  (cytosol)
   Genes: CLOSA_RS04875 or CLOSA_RS04510